Organism: Bullifex porci. Proteins placed by automatic annotation (unreviewed entries).

Member: tRNA uracil 4-sulfurtransferase (EC 2.8.1.4). Genes: thiI (FYJ80_02305, A0A7X2TQZ2)
  [ThiI sulfur-carrier protein]-S-sulfanyl-L-cysteine + a uridine in tRNA + 2 reduced [2Fe-2S]-[ferredoxin] + ATP + H(+) = [ThiI sulfur-carrier protein]-L-cysteine + a 4-thiouridine in tRNA + 2 oxidized [2Fe-2S]-[ferredoxin] + AMP + diphosphate [RHEA:24176]
  [ThiS sulfur-carrier protein]-C-terminal Gly-Gly-AMP + S-sulfanyl-L-cysteinyl-[cysteine desulfurase] + AH2 = [ThiS sulfur-carrier protein]-C-terminal-Gly-aminoethanethioate + L-cysteinyl-[cysteine desulfurase] + A + AMP + 2 H(+) [RHEA:43340]

Pathway: thiamine diphosphate biosynthesis (cofactor biosynthesis) in Bullifex porci.
